One subsystem of AGORA2 Bacillus licheniformis HRBL 15TDI7, a genome-scale metabolic model of Bacillus licheniformis HRBL 15TDI7, version 2.01: 18 reactions and 8 genes.

- chorismate → 4-hydroxybenzoate + Pyruvate in the cytosol. Chorismate pyruvate lyase (EC 4.1.3.40), no gene assigned.
- 4-hydroxybenzoate + all-trans-Octaprenyl diphosphate → 3-Octaprenyl-4-hydroxybenzoate + Diphosphate in the cytosol. Hydroxybenzoate octaprenyltransferase (EC 2.5.1.39), no gene assigned.
- 3-Octaprenyl-4-hydroxybenzoate + proton → 2-Octaprenylphenol + Carbon dioxide in the cytosol. Octaprenyl-hydroxybenzoate decarboxylase (EC 4.1.1.-), encoded by Bacillus_licheniformis_HRBL_15TDI7__.RAST.CDS.418.
- 2-Octaprenylphenol + 2 ATP + 3 Water + Nicotinamide adenine dinucleotide → 2-Octaprenyl-6-hydroxyphenol + 2 ADP + 3 proton + Nicotinamide adenine dinucleotide - reduced + 2 hydrogenphosphate in the cytosol. 2-Octaprenylphenol hydroxylase (anaerobic), no gene assigned.
- 2-Octaprenyl-6-hydroxyphenol + S-Adenosyl-L-methionine → 2-Octaprenyl-6-methoxyphenol + S-Adenosyl-L-homocysteine + proton in the cytosol. 2-octaprenyl-6-hydroxyphenol methylase (EC 2.1.1.222, 2.1.1.64), no gene assigned.
- 2-Octaprenyl-6-methoxyphenol + 2 ATP + 3 Water + Nicotinamide adenine dinucleotide → 2-Octaprenyl-6-methoxy-1,4-benzoquinol + 2 ADP + 3 proton + Nicotinamide adenine dinucleotide - reduced + 2 hydrogenphosphate in the cytosol. 2-octaprenyl-6-methoxyphenol hydroxylase (anaerobic) (EC 1.14.13.-), no gene assigned.
- 2-Octaprenyl-6-methoxy-1,4-benzoquinol + S-Adenosyl-L-methionine → 2-Octaprenyl-3-methyl-6-methoxy- 1,4-benzoquinol + S-Adenosyl-L-homocysteine + proton in the cytosol. 2-Octaprenyl-6-methoxy-benzoquinol methylase (EC 2.1.1.201), no gene assigned.
- 2-Octaprenyl-3-methyl-6-methoxy- 1,4-benzoquinol + 2 ATP + 3 Water + Nicotinamide adenine dinucleotide → 2-Octaprenyl-3-methyl-5-hydroxy-6-methoxy-1,4-benzoquinol + 2 ADP + 3 proton + Nicotinamide adenine dinucleotide - reduced + 2 hydrogenphosphate in the cytosol. 2-Octaprenyl-3-methyl-6-methoxy-1,4-benzoquinol hydroxylase (anaerobic) (EC 1.14.13.-), no gene assigned.
- 2-Octaprenyl-3-methyl-5-hydroxy-6-methoxy-1,4-benzoquinol + S-Adenosyl-L-methionine → S-Adenosyl-L-homocysteine + proton + Ubiquinol-8 in the cytosol. 3-Dimethylubiquinonol 3-methyltransferase (EC 2.1.1.64), no gene assigned.
- chorismate ⇌ Isochorismate in the cytosol. isochorismate synthase (EC 5.4.99.6), encoded by Bacillus_licheniformis_HRBL_15TDI7__.RAST.CDS.3501 or Bacillus_licheniformis_HRBL_15TDI7__.RAST.CDS.4128 or Bacillus_licheniformis_HRBL_15TDI7__.RAST.CDS.3501.
- 2-Oxoglutarate + proton + Isochorismate → 2-Succinyl-5-enolpyruvyl-6-hydroxy-3-cyclohexene-1-carboxylate + Carbon dioxide in the cytosol. 2-succinyl-5-enolpyruvyl-6-hydroxy-3-cyclohexene-1-carboxylic-acid synthase (EC 2.2.1.9), encoded by Bacillus_licheniformis_HRBL_15TDI7__.RAST.CDS.3500.
- 2-Succinyl-5-enolpyruvyl-6-hydroxy-3-cyclohexene-1-carboxylate → 2-Succinyl-6-hydroxy-2,4-cyclohexadiene-1-carboxylate + Pyruvate in the cytosol. 2-succinyl-6-hydroxy-2,4-cyclohexadiene-1-carboxylate synthase (EC 4.2.99.20), encoded by Bacillus_licheniformis_HRBL_15TDI7__.RAST.CDS.3499.
- 2-Succinyl-6-hydroxy-2,4-cyclohexadiene-1-carboxylate → Water + o-Succinylbenzoate in the cytosol. O-succinylbenzoate-CoA synthase (EC 4.2.1.-), encoded by Bacillus_licheniformis_HRBL_15TDI7__.RAST.CDS.3496.
- ATP + Coenzyme A + o-Succinylbenzoate → AMP + Diphosphate + O-Succinylbenzoyl-CoA in the cytosol. o-succinylbenzoate-CoA ligase (EC 6.2.1.26), encoded by Bacillus_licheniformis_HRBL_15TDI7__.RAST.CDS.3497.
- proton + O-Succinylbenzoyl-CoA → 1,4-Dihydroxy-2-naphthoyl-CoA + Water in the cytosol. 1,4-dihydroxy-2-naphthoyl-CoA synthase, encoded by Bacillus_licheniformis_HRBL_15TDI7__.RAST.CDS.3498.
- O-Succinylbenzoyl-CoA → Coenzyme A + 1,4-Dihydroxy-2-naphthoate in the cytosol. naphthoate synthase (EC 4.1.3.36), encoded by Bacillus_licheniformis_HRBL_15TDI7__.RAST.CDS.3498.
- 1,4-Dihydroxy-2-naphthoate + proton + all-trans-Octaprenyl diphosphate → 2-Demethylmenaquinol 8 + Carbon dioxide + Diphosphate in the cytosol. 1,4-dihydroxy-2-naphthoate octaprenyltransferase (EC 2.5.1.74), no gene assigned.
- 2-Demethylmenaquinol 8 + S-Adenosyl-L-methionine → S-Adenosyl-L-homocysteine + proton + Menaquinol 8 in the cytosol. S-adenosylmethione:2-demthylmenaquinole methyltransferase (menaquinone 8) (EC 2.1.1.163), no gene assigned.

Genes: Bacillus_licheniformis_HRBL_15TDI7__.RAST.CDS.3498, Bacillus_licheniformis_HRBL_15TDI7__.RAST.CDS.3501, Bacillus_licheniformis_HRBL_15TDI7__.RAST.CDS.4128, Bacillus_licheniformis_HRBL_15TDI7__.RAST.CDS.418, Bacillus_licheniformis_HRBL_15TDI7__.RAST.CDS.3500, Bacillus_licheniformis_HRBL_15TDI7__.RAST.CDS.3499, Bacillus_licheniformis_HRBL_15TDI7__.RAST.CDS.3497, Bacillus_licheniformis_HRBL_15TDI7__.RAST.CDS.3496

Subsystem: Ubiquinone and other terpenoid-quinone biosynthesis